Pathway: Riboflavin metabolism - Exiguobacterium alkaliphilum
KEGG pathway eap00740
Organism: Exiguobacterium alkaliphilum (Prokaryotes > Bacteria > Bacilli > Exiguobacterium)
Projected from a reference pathway through KEGG orthologs, so not all of it need apply to this organism.
Class: Metabolism > Metabolism of cofactors and vitamins

Riboflavin biosynthesis, plants and bacteria, GTP => riboflavin/FMN/FAD (module M00125, complete in this genome)
1) GTP => 2,5-Diamino-6-(5-phospho-D-ribosylamino)pyrimidin-4(3H)-one. GTP + 4 H2O <=> Formate + 2,5-Diamino-6-(5-phospho-D-ribosylamino)pyrimidin-4(3H)-one + 2 Orthophosphate (R00425, EC 3.5.4.25). Catalysed by 3,4-dihydroxy 2-butanone 4-phosphate synthase / GTP cyclohydrolase II: ribB (KB235_05535).
2) 2,5-Diamino-6-(5-phospho-D-ribosylamino)pyrimidin-4(3H)-one => 5-Amino-6-(5'-phosphoribosylamino)uracil. 2,5-Diamino-6-(5-phospho-D-ribosylamino)pyrimidin-4(3H)-one + H2O <=> 5-Amino-6-(5'-phosphoribosylamino)uracil + Ammonia (R03459, EC 3.5.4.26). Catalysed by diaminohydroxyphosphoribosylaminopyrimidine deaminase / 5-amino-6-(5-phosphoribosylamino)uracil reductase: ribD (KB235_05525).
3) 5-Amino-6-(5'-phosphoribosylamino)uracil => 5-Amino-6-(5'-phospho-D-ribitylamino)uracil. 5-Amino-6-(5'-phospho-D-ribitylamino)uracil + NADP+ <=> 5-Amino-6-(5'-phosphoribosylamino)uracil + NADPH + H+ (R03458, EC 1.1.1.193). Catalysed by diaminohydroxyphosphoribosylaminopyrimidine deaminase / 5-amino-6-(5-phosphoribosylamino)uracil reductase: ribD.
4) 5-Amino-6-(5'-phospho-D-ribitylamino)uracil => 5-Amino-6-(1-D-ribitylamino)uracil. 5-Amino-6-(5'-phospho-D-ribitylamino)uracil + H2O <=> 5-Amino-6-(1-D-ribitylamino)uracil + Orthophosphate (R07280, EC 3.1.3.104). Catalysed by 5-amino-6-(5-phospho-D-ribitylamino)uracil phosphatase: KB235_12805, KB235_03045.
5) New starting compound: D-Ribulose 5-phosphate => L-3,4-Dihydroxybutan-2-one 4-phosphate. D-Ribulose 5-phosphate <=> L-3,4-Dihydroxybutan-2-one 4-phosphate + Formate (R07281, EC 4.1.99.12). Catalysed by 3,4-dihydroxy 2-butanone 4-phosphate synthase / GTP cyclohydrolase II: ribB.
6) 5-Amino-6-(1-D-ribitylamino)uracil + L-3,4-Dihydroxybutan-2-one 4-phosphate => 6,7-Dimethyl-8-(D-ribityl)lumazine. 5-Amino-6-(1-D-ribitylamino)uracil + L-3,4-Dihydroxybutan-2-one 4-phosphate <=> 6,7-Dimethyl-8-(D-ribityl)lumazine + 2 H2O + Orthophosphate (R04457, EC 2.5.1.78). Catalysed by 6,7-dimethyl-8-ribityllumazine synthase: KB235_05540.
7) 6,7-Dimethyl-8-(D-ribityl)lumazine => Riboflavin. 2 6,7-Dimethyl-8-(D-ribityl)lumazine <=> Riboflavin + 5-Amino-6-(1-D-ribitylamino)uracil (R00066, EC 2.5.1.9). Catalysed by riboflavin synthase: ribE (KB235_05530).
8) Riboflavin => FMN. ATP + Riboflavin <=> ADP + FMN (R00549, EC 2.7.1.26). Catalysed by riboflavin kinase / FMN adenylyltransferase: KB235_10630.
9) FMN => FAD. ATP + FMN <=> Diphosphate + FAD (R00161, EC 2.7.7.2). Catalysed by riboflavin kinase / FMN adenylyltransferase: KB235_10630.

Further reactions
  FMN => Reduced FMN. Reduced FMN + NADP+ <=> FMN + NADPH + H+ (R05706, EC 1.5.1.38). Catalysed by FMN reductase (NADPH): nfsA (KB235_12730).
  Dimethylallyl diphosphate => Dimethylallyl phosphate. Dimethylallyl diphosphate + H2O <=> Dimethylallyl phosphate + Orthophosphate (R12896, EC 3.6.1.-). Catalysed by ADP-ribose diphosphatase: KB235_08150.
  Prenol => Dimethylallyl phosphate. Prenol + ATP <=> Dimethylallyl phosphate + ADP (R12897, EC 2.7.1.-). Catalysed by hydroxyethylthiazole kinase: thiM (KB235_02930).

Compounds on the reference map, across all species
FAD; GTP; FMN; D-Ribulose 5-phosphate; Dimethylallyl diphosphate; Riboflavin; Ribitol; Reduced riboflavin; 5-Amino-6-(5'-phosphoribosylamino)uracil; 2,5-Diamino-6-(5-phospho-D-ribosylamino)pyrimidin-4(3H)-one; FADH2; Prenol; Lumichrome; Reduced FMN; Dimethylbenzimidazole; 6,7-Dimethyl-8-(D-ribityl)lumazine; 5-Amino-6-(5'-phospho-D-ribitylamino)uracil; 5-Amino-6-(1-D-ribitylamino)uracil; 7-Hydroxy-6-methyl-8-ribityllumazine; L-3,4-Dihydroxybutan-2-one 4-phosphate; 2-Amino-5-formylamino-6-(5-phospho-D-ribosylamino)pyrimidin-4(3H)-one; 2,5-Diamino-6-(5-phospho-D-ribitylamino)pyrimidin-4(3H)-one; Dimethylallyl phosphate; Prenylated FMNH2

Modules complete in this genome
  Riboflavin biosynthesis, plants and bacteria, GTP => riboflavin/FMN/FAD (M00125)

Related pathways
  Pentose phosphate pathway; Pentose and glucuronate interconversions; Purine metabolism; Porphyrin metabolism; Terpenoid backbone biosynthesis
